MapMan bin: Phytohormone action > signalling peptides > NCRP (non-cysteine-rich-peptide) category > PSY-peptide activity > PSY precursor polypeptide
Species: Spirodela polyrhiza
Database: MapMan bin assignment (MapMan store resource 545)
Identifier: 11.10.1.13.1
Parent bin: Phytohormone action > signalling peptides > NCRP (non-cysteine-rich-peptide) category > PSY-peptide activity

Genes assigned to this bin (4):
- spipo11g0047000
- spipo0g0052200
- spipo0g0180600
- spipo0g0099400
